# D-Amino acid metabolism - Galbibacter sp. BG1
KEGG pathway gaa00470
Organism: Galbibacter sp. BG1 (Prokaryotes > Bacteria > Bacteroidota > Galbibacter)
Genes are placed on KEGG's reference pathway by orthology. The organism may not use every step.
Only part of this genome's gene assignments is listed here.
Class: Metabolism > Metabolism of other amino acids

## Hydroxyproline degradation, trans-4-hydroxy-L-proline => 2-oxoglutarate (module M00948, partly present)
1. Hydroxyproline <=> cis-4-Hydroxy-D-proline (R03296, EC 5.1.1.8). Catalysed by 4-hydroxyproline epimerase: HX109_05330.
2. cis-4-Hydroxy-D-proline => 1-Pyrroline-4-hydroxy-2-carboxylate. Reaction R11428.
3. 1-Pyrroline-4-hydroxy-2-carboxylate => 2,5-Dioxopentanoate. 1-Pyrroline-4-hydroxy-2-carboxylate + H2O <=> 2,5-Dioxopentanoate + Ammonia (R02280, EC 3.5.4.22). Catalysed by 1-pyrroline-4-hydroxy-2-carboxylate deaminase: HX109_05315.
4. 2,5-Dioxopentanoate => 2-Oxoglutarate. 2,5-Dioxopentanoate + NADP+ + H2O <=> 2-Oxoglutarate + NADPH + H+ (R00264, EC 1.2.1.26). Catalysed by 2,5-dioxopentanoate dehydrogenase: HX109_05320.

## Further reactions
  L-Alanine <=> D-Alanine (R00401, EC 5.1.1.1). Catalysed by alanine racemase: alr (HX109_06225).
  D-Alanine => D-Alanyl-D-alanine. ATP + 2 D-Alanine <=> ADP + Orthophosphate + D-Alanyl-D-alanine (R01150, EC 6.3.2.4). Catalysed by D-alanine-D-alanine ligase: HX109_08785.
  D-Glutamate => UDP-N-acetylmuramoyl-L-alanyl-D-glutamate. ATP + UDP-N-acetylmuramoyl-L-alanine + D-Glutamate <=> ADP + Orthophosphate + UDP-N-acetylmuramoyl-L-alanyl-D-glutamate (R02783, EC 6.3.2.9). Catalysed by UDP-N-acetylmuramoylalanine--D-glutamate ligase: murD (HX109_09645).
  N-Acetyl-D-glutamate <=> N-Acetyl-L-glutamate (R13097, EC 5.1.1.25). Catalysed by L-Ala-D/L-Glu epimerase / N-acetyl-D-glutamate racemase: HX109_11660.
  L-Glutamate <=> D-Glutamate (R00260, EC 5.1.1.3). Catalysed by glutamate racemase: murI (HX109_08565).
  D-Phenylalanine => Phenylpyruvate. D-Phenylalanine + H2O + Quinone <=> Phenylpyruvate + Ammonia + Hydroquinone (R01374, EC 1.4.5.1). Catalysed by D-amino-acid dehydrogenase: HX109_05335.
  LL-2,6-Diaminoheptanedioate <=> meso-2,6-Diaminoheptanedioate (R02735, EC 5.1.1.7). Catalysed by diaminopimelate epimerase: HX109_01350.
  meso-2,6-Diaminoheptanedioate => L-Lysine. meso-2,6-Diaminoheptanedioate <=> L-Lysine + CO2 (R00451, EC 4.1.1.20). Catalysed by diaminopimelate decarboxylase: lysA (HX109_00660).
